Organism: Panicum hallii
Source: MapMan bin assignment (PLAZA 5.0)

Genes assigned to this bin (2):
- Pahal.6G061500
- Pahal.4G044700

MapMan bin: Coenzyme metabolism > prenylquinone biosynthesis > solanesyl diphosphate synthase activities > trans-long-chain prenyl diphosphate synthase (PPPS)
Identifier: 7.8.2.2
Parent bin: Coenzyme metabolism > prenylquinone biosynthesis > solanesyl diphosphate synthase activities
